Coenzyme metabolism > iron-sulfur cluster assembly machinery > plastidial SUF system > transfer phase > scaffold protein (HCF101)
Hordeum vulgare, MapMan bin assignment (PLAZA 5.0)

Identifier: 7.11.1.2.3
Parent bin: Coenzyme metabolism > iron-sulfur cluster assembly machinery > plastidial SUF system > transfer phase

Genes assigned to this bin (1):
- Horvu_MOREX_3H01G405900
